Glyoxylate and dicarboxylate metabolism - Mesomycoplasma molare
KEGG pathway mmol00630
Organism: Mesomycoplasma molare (Prokaryotes > Bacteria > Mycoplasmatota > Mesomycoplasma)
The steps and any description are KEGG's general ones. This genome's genes are matched to them by orthology.
Only part of this genome's gene assignments is listed here.
Class: Metabolism > Carbohydrate metabolism

## Reactions
  Glycine => Ammonia. Glycine + Tetrahydrofolate + NAD+ <=> 5,10-Methylenetetrahydrofolate + Ammonia + CO2 + NADH + H+ (R01221, EC 1.4.1.27). Catalysed by dihydrolipoyl dehydrogenase: lpdA (NX772_00915).
